A KEGG organism pathway
Organism: Polistes canadensis (Eukaryotes > Animals > Insects > Hymenoptera)
Projected from a reference pathway through KEGG orthologs, so not all of it need apply to this organism.

## Reaction sequence 1 (genes listed for only part of it)
Step 1: trans,trans-Farnesyl diphosphate => (2E,6E)-Farnesol. trans,trans-Farnesyl diphosphate + 2 H2O <=> (2E,6E)-Farnesol + 2 Orthophosphate (R08144, EC 3.1.3.-). Catalysed by farnesyl diphosphate phosphatase: 106793872.
Step 2: (2E,6E)-Farnesol => 2-trans,6-trans-Farnesal. (2E,6E)-Farnesol + NADP+ <=> 2-trans,6-trans-Farnesal + NADPH + H+ (R03264, EC 1.1.1.216). Catalysed by NADP+-dependent farnesol dehydrogenase: 106791135, 106791161, 106792782.
Step 3: 2-trans,6-trans-Farnesal => Farnesoic acid. 2-trans,6-trans-Farnesal + NAD+ + H2O <=> Farnesoic acid + NADH + H+ (R08146, EC 1.2.1.3). Catalysed by aldehyde dehydrogenase (NAD+): Aldh (106785046), 106786881.
Step 4: Farnesoic acid => Methyl farnesoate. Farnesoic acid + S-Adenosyl-L-methionine <=> Methyl farnesoate + S-Adenosyl-L-homocysteine (R08147, EC 2.1.1.325). Catalysed by juvenile hormone-III synthase: jhamt (106792460).
Step 5: Methyl farnesoate => Juvenile hormone III. Reaction R08148. No gene is listed for this step.
Step 6: From the product of step 3: Farnesoic acid => Juvenile hormone III acid. Reaction R10925. No gene is listed for this step.
Step 7: Juvenile hormone III acid => Juvenile hormone III. Juvenile hormone III acid + S-Adenosyl-L-methionine <=> Juvenile hormone III + S-Adenosyl-L-homocysteine (R08151, EC 2.1.1.325). Catalysed by juvenile hormone-III synthase: jhamt.

## Reaction sequence 2
Step 1: 2,22,25-Trideoxyecdysone <=> 2,22-Dideoxyecdysone (R08133, EC 1.14.-.-). Catalysed by ecdysteroid 25-hydroxylase: phtm (106791058).
Step 2: 2,22-Dideoxyecdysone => 2-Deoxyecdysone. 2,22-Dideoxyecdysone + Oxygen + 2 Reduced adrenal ferredoxin + 2 H+ <=> 2-Deoxyecdysone + 2 Oxidized adrenal ferredoxin + H2O (R08134, EC 1.14.15.44). Catalysed by 3-dehydro-2,22-dideoxyecdysone 22-hydroxylase: dib (106792227).
Step 3: 2-Deoxyecdysone <=> Ecdysone (R08135, EC 1.14.-.-). Catalysed by ecdysteroid 2-hydroxylase: sad (106792486).
Step 4: Ecdysone => 20-Hydroxyecdysone. Ecdysone + Reduced acceptor + Oxygen <=> 20-Hydroxyecdysone + Acceptor + H2O (R02374, EC 1.14.99.22). Catalysed by ecdysone 20-monooxygenase: shd (106787266).

## Further reactions
* Juvenile hormone III acid => (10S)-Juvenile hormone III acid diol. Juvenile hormone III acid + H2O <=> (10S)-Juvenile hormone III acid diol (R08152). Catalysed by juvenile hormone epoxide hydrolase: 106792347.
* Juvenile hormone III => (10S)-Juvenile hormone III diol. Juvenile hormone III + H2O <=> (10S)-Juvenile hormone III diol (R08153). Catalysed by juvenile hormone epoxide hydrolase: 106792347.
* 20-Hydroxyecdysone <=> 20,26-Dihydroxyecdysone (R08143, EC 1.14.-.-). Catalysed by 26-hydroxylase: Cyp18a1 (106791057).
* Cholesterol => 7-Dehydrocholesterol. Cholesterol + Oxygen + NADH + H+ <=> 7-Dehydrocholesterol + NAD+ + 2 H2O (R11007, EC 1.14.19.21). Catalysed by cholesterol 7-desaturase: nvd (106783952).
* 7-Dehydrocholesterol <=> 14alpha-Hydroxy-5beta-cholest-7-ene-3,6-dione (R08132). Catalysed by cytochrome P450 family 307 subfamily A: 106793919.
* 14alpha-Hydroxy-5beta-cholest-7-ene-3,6-dione <=> 2,22-Dideoxy-3-dehydroecdysone (R08136, EC 1.14.-.-). Catalysed by ecdysteroid 25-hydroxylase: phtm.
* 2,22-Dideoxy-3-dehydroecdysone => 3-Dehydro-2-deoxyecdysone. 2,22-Dideoxy-3-dehydroecdysone + Oxygen + 2 Reduced adrenal ferredoxin + 2 H+ <=> 3-Dehydro-2-deoxyecdysone + 2 Oxidized adrenal ferredoxin + H2O (R08138, EC 1.14.15.44). Catalysed by 3-dehydro-2,22-dideoxyecdysone 22-hydroxylase: dib.
* 3-Dehydro-2-deoxyecdysone <=> 3-Dehydroecdysone (R08139, EC 1.14.-.-). Catalysed by ecdysteroid 2-hydroxylase: sad.
* Cholesterol => 7-Dehydrocholesterol. Cholesterol + Oxygen + NADPH + H+ <=> 7-Dehydrocholesterol + NADP+ + 2 H2O (R11008, EC 1.14.19.21). Catalysed by cholesterol 7-desaturase: nvd.

Name of this pathway: Insect hormone biosynthesis - Polistes canadensis
KEGG pathway pcf00981
Class: Metabolism > Metabolism of terpenoids and polyketides

## Modules complete in this genome
* Molting hormone biosynthesis, insects, 2,22,25-trideoxyecdysone => ecdysone => 20-hydroxyecdysone (M01013)
* Juvenile hormone biosynthesis, insects, farnesyl-PP => juvenile hormone III (M01047)
